# Adherens junction - Equus asinus (ass)
KEGG pathway eai04520
Organism: Equus asinus (ass) (Eukaryotes > Animals > Mammals > Perissodactyla)
Projected from a reference pathway through KEGG orthologs, so not all of it need apply to this organism.
Class: Cellular Processes > Cellular community - eukaryotes

Cell-cell adherens junctions (AJs), the most common type of intercellular adhesions, are important for maintaining tissue architecture and cell polarity and can limit cell movement and proliferation. At AJs, E-cadherin serves as an essential cell adhesion molecules (CAMs). The cytoplasmic tail binds beta-catenin, which in turn binds alpha-catenin. Alpha-catenin is associated with F-actin bundles directly and indirectly. The integrity of the cadherin-catenin complex is negatively regulated by phosphorylation of beta-catenin by receptor tyrosine kinases (RTKs) and cytoplasmic tyrosine kinases (Fer, Fyn, Yes, and Src), which leads to dissociation of the cadherin-catenin complex. Integrity of this complex is positively regulated by beta -catenin phosphorylation by casein kinase II, and dephosphorylation by protein tyrosine phosphatases. Changes in the phosphorylation state of beta-catenin affect cell-cell adhesion, cell migration and the level of signaling beta-catenin. Wnt signaling acts as a positive regulator of beta-catenin by inhibiting beta-catenin degradation, which stabilizes beta-catenin, and causes its accumulation. Cadherin may acts as a negative regulator of signaling beta-catenin as it binds beta-catenin at the cell surface and thereby sequesters it from the nucleus. Nectins also function as CAMs at AJs, but are more highly concentrated at AJs than E-cadherin. Nectins transduce signals through Cdc42 and Rac, which reorganize the actin cytoskeleton, regulate the formation of AJs, and strengthen cell-cell adhesion.

Interactions and regulation (reference wiring, genes placed by orthology)
  Key: -> activation, -| inhibition, => induced expression, =| repressed expression, --- binding, -+- dissociation, ..> indirect effect, -/- lost interaction, ... state change.
  NECTIN1 group (NECTIN1, NECTIN2, NECTIN3, NECTIN4) --- NECTIN1 group
  NECTIN1 group -> PARD3
  NECTIN1 group ..> SRC
  SRC -> FARP2 (phosphorylation)
  SRC ..> RAC1/RAC2/RAC3
  FARP2 -> CDC42
  CDC42 -> WASL; WAS; IQGAP1
  CDC42 ..> RAC1/RAC2/RAC3
  WASL -> ACTG1/ACTB/106842058 [ACTB_G1]
  ACTG1/ACTB/106842058 [ACTB_G1] --- ACTN4/ACTN1; VCL; TJP1; CTNNA1/CTNNA2/CTNNA3
  ACTN4/ACTN1 --- LMO7; SSX2IP
  LMO7 --- AFDN
  AFDN --- NECTIN1 group
  AFDN -> ACTG1/ACTB/106842058 [ACTB_G1]
  SSX2IP --- AFDN
  CTNNA1/CTNNA2/CTNNA3 --- ACTN4/ACTN1; VCL; CTNNB1
  VCL --- SORBS1
  SORBS1 --- AFDN
  WAS -> ACTG1/ACTB/106842058 [ACTB_G1]
  IQGAP1 -> ACTG1/ACTB/106842058 [ACTB_G1]
  RAC1/RAC2/RAC3 -> IQGAP1; the complex of WASF2/WASF1/WASF3 + BAIAP2
  the complex of WASF2/WASF1/WASF3 + BAIAP2 -> ACTG1/ACTB/106842058 [ACTB_G1]
  CTNND1 -> RAC1 group (RAC1, CDC42, RAC2, RAC3)
  RAC1 group -| IQGAP1
  ACP1 -> CTNNB1 (dephosphorylation)
  PTPRM -> CTNNB1; CTNND1 (dephosphorylation)
  CDH1 --- CDH1; CTNNB1
  CSNK2A2/CSNK2A1/CSNK2B -> CTNNB1 (phosphorylation)
  RHOA -> ACTG1/ACTB/106842058 [ACTB_G1]
  PTPRB -> CTNNB1 (dephosphorylation)
  PTPRF -> CTNNB1 (dephosphorylation)
  PTPN1 -> CTNNB1 (dephosphorylation)
  PTPN6 -> CTNND1 (dephosphorylation)
  PTPRJ -> CTNND1 (dephosphorylation)
  CTNND1 -| RHOA
  TCF7 group (TCF7, TCF7L1, TCF7L2, LEF1) --- CTNNB1
  IGF1R -| CTNNB1 (phosphorylation)
  CTNNB1 -> CTNNB1
  CDH1 -+- CDH1; CTNNB1
  IQGAP1 -| CTNNB1
  SRC -| CTNNB1 (phosphorylation)
  YES1 -| CTNND1 (phosphorylation)
  YES1 -> FYN; FER (phosphorylation)
  FER -| CTNNB1; CTNND1 (phosphorylation)
  FYN -| CTNNB1; CTNND1 (phosphorylation)
  CTNNA1/CTNNA2/CTNNA3 -+- CTNNB1; ACTG1/ACTB/106842058 [ACTB_G1]
  CTNNA1/CTNNA2/CTNNA3 --- TJP1; AFDN
  ACTG1/ACTB/106842058 [ACTB_G1] --- AFDN
  CDH5 --- CDH5
  CDH5 --- CTNNB1
  CTNNB1 --- CCM2
  CCM2 --- PDCD10; SMURF2/SMURF1
  SMURF2/SMURF1 -| RHOA (ubiquitination)
  RHOA -> ROCK1/ROCK2
  ROCK1/ROCK2 -> MYL2 group (MYL2, MYL5, MYL7, MYL9, MYL10, MYL11, 106836515 [MYL9], 106837055 [MYL12], LOC106822903, LOC106822905) (phosphorylation)
  MET -| CTNND1; CTNNB1 (phosphorylation)
  EGFR/ERBB2 -| CTNND1; CTNNB1 (phosphorylation)
  EGFR/ERBB2 ..> MAPK3/MAPK1
  MAPK3/MAPK1 ..> SNAI2
  FGFR1 ..> SNAI1
  TGFBR2/TGFBR1 ..> SNAI1; the complex of SMAD4 + SMAD3
  HEG1 --- KRIT1
  KRIT1 --- CCM2; RAP1A/RAP1B
  RAP1A/RAP1B --- the complex of RASIP1 + RADIL
  ARHGAP29 --- RASIP1
  ARHGAP29 -| RHOA
  RASIP1 --- the complex of RASIP1 + RADIL
  MAP3K7 -> NLK (phosphorylation)

Genes
  NECTIN1 (106840335): nectin-1 isoform X1 [K06081]
  NECTIN2 (106838862): nectin-2 isoform X1 [K06531]
  NECTIN3 (106844551): nectin-3 [K06592]
  NECTIN4 (106827591): nectin-4 isoform X1 [K06593]
  PARD3 (106836623): partitioning defective 3 homolog isoform X1 [K04237]
  SRC (106835088): proto-oncogene tyrosine-protein kinase Src [K05704; EC 2.7.10.2]
  FARP2 (106844903): FERM, ARHGEF and pleckstrin domain-containing protein 2 isoform X1 [K06082]
  CDC42 (106840004): cell division control protein 42 homolog isoform X1 [K04393]
  RAC1 (106840518): ras-related C3 botulinum toxin substrate 1 isoform X1 [K04392]
  RAC2 (106837585): ras-related C3 botulinum toxin substrate 2 isoform X1 [K07860]
  RAC3 (106846070): ras-related C3 botulinum toxin substrate 3 isoform X1 [K07861]
  WASL (106829871): neural Wiskott-Aldrich syndrome protein isoform X1 [K23612]
  WAS (106827440): LOW QUALITY PROTEIN: wiskott-Aldrich syndrome protein [K05747]
  IQGAP1 (106832054): LOW QUALITY PROTEIN: ras GTPase-activating-like protein IQGAP1 [K16848]
  BAIAP2 (106845673): brain-specific angiogenesis inhibitor 1-associated protein 2 isoform X1 [K05627]
  WASF1 (106829752): wiskott-Aldrich syndrome protein family member 1 isoform X1 [K05753]
  WASF2 (106839098): wiskott-Aldrich syndrome protein family member 2 [K05748]
  WASF3 (106832892): wiskott-Aldrich syndrome protein family member 3 isoform X1 [K06083]
  AFDN (106842071): afadin isoform X1 [K05702]
  LMO7 (106843091): LIM domain only protein 7 isoform X1 [K06084]
  SSX2IP (106824032): afadin- and alpha-actinin-binding protein isoform X1 [K06085]
  SORBS1 (106842112): sorbin and SH3 domain-containing protein 1 isoform X7 [K06086]
  ACTN4 (106836069): alpha-actinin-4 isoform X1 [K05699]
  ACTN1 (106843321): alpha-actinin-1 isoform X1 [K05699]
  VCL (106843547): vinculin isoform X1 [K05700]
  TJP1 (106834042): tight junction protein ZO-1 isoform X2 [K05701]
  CDH1 (106822455): cadherin-1 [K05689]
  CTNND1 (106822567): catenin delta-1 isoform X1 [K05690]
  CTNNB1 (106828390): catenin beta-1 [K02105]
  CTNNA1 (106839218): catenin alpha-1 [K05691]
  CTNNA2 (106832269): catenin alpha-2 isoform X1 [K05691]
  CTNNA3 (106825265): catenin alpha-3 [K05691]
  ACTG1 (106845778): actin, cytoplasmic 2 [K05692]
  ACTB (106827323): actin, cytoplasmic 1 [K05692]
  106842058: actin, cytoplasmic 2-like [K05692]
  RHOA (106830690): transforming protein RhoA [K04513]
  ACP1 (106831429): low molecular weight phosphotyrosine protein phosphatase isoform X1 [K14394; EC 3.1.3.2, 3.1.3.48]
  PTPRM (106838024): receptor-type tyrosine-protein phosphatase mu isoform X1 [K05693; EC 3.1.3.48]
  PTPRB (106842191): receptor-type tyrosine-protein phosphatase beta isoform X1 [K05694; EC 3.1.3.48]
  PTPRF (106847914): receptor-type tyrosine-protein phosphatase F isoform X1 [K05695; EC 3.1.3.48]
  PTPN1 (106825676): tyrosine-protein phosphatase non-receptor type 1 isoform X1 [K05696; EC 3.1.3.48]
  PTPN6 (106847314): tyrosine-protein phosphatase non-receptor type 6 isoform X1 [K05697; EC 3.1.3.48]
  PTPRJ (106846778): receptor-type tyrosine-protein phosphatase eta isoform X1 [K05698; EC 3.1.3.48]
  CSNK2A2 (106822212): casein kinase II subunit alpha' isoform X1 [K03097; EC 2.7.11.1]
  CSNK2A1 (106833699): casein kinase II subunit alpha [K03097; EC 2.7.11.1]
  CSNK2B (106825044): casein kinase II subunit beta isoform X1 [K03115]
  TCF7 (106834657): transcription factor 7 isoform X1 [K02620]
  TCF7L1 (106838609): transcription factor 7-like 1 [K04490]
  TCF7L2 (106848101): transcription factor 7-like 2 isoform X1 [K04491]
  LEF1 (106829814): lymphoid enhancer-binding factor 1 isoform X1 [K04492]
  IGF1R (106836604): insulin-like growth factor 1 receptor [K05087; EC 2.7.10.1]
  INSR (106844524): insulin receptor isoform X2 [K04527; EC 2.7.10.1]
  MET (106829287): hepatocyte growth factor receptor [K05099; EC 2.7.10.1]
  EGFR (106824133): epidermal growth factor receptor isoform X1 [K04361; EC 2.7.10.1]
  ERBB2 (106826341): receptor tyrosine-protein kinase erbB-2 [K05083; EC 2.7.10.1]
  FGFR1 (106824659): fibroblast growth factor receptor 1 isoform X6 [K04362; EC 2.7.10.1]
  FER (106832436): tyrosine-protein kinase Fer isoform X1 [K08889; EC 2.7.10.2]
  FYN (106847048): tyrosine-protein kinase Fyn isoform X1 [K05703; EC 2.7.10.2]
  YES1 (106845112): tyrosine-protein kinase Yes isoform X1 [K05705; EC 2.7.10.2]
  MAPK3 (106845632): mitogen-activated protein kinase 3 [K04371; EC 2.7.11.24]
  MAPK1 (106848262): mitogen-activated protein kinase 1 [K04371; EC 2.7.11.24]
  SNAI2 (106844696): zinc finger protein SNAI2 [K05706]
  SNAI1 (106825721): zinc finger protein SNAI1 [K05707]
  TGFBR1 (106842924): TGF-beta receptor type-1 isoform X1 [K04674; EC 2.7.11.30]
  TGFBR2 (106830994): TGF-beta receptor type-2 isoform X1 [K04388; EC 2.7.11.30]
  SMAD3 (106840608): mothers against decapentaplegic homolog 3 isoform X1 [K23605]
  SMAD4 (106834799): mothers against decapentaplegic homolog 4 [K04501]
  CREBBP (106826020): CREB-binding protein isoform X2 [K04498; EC 2.3.1.48]
  EP300 (106842456): histone acetyltransferase p300 isoform X1 [K04498; EC 2.3.1.48]
  MAP3K7 (106847421): mitogen-activated protein kinase kinase kinase 7 isoform X1 [K04427; EC 2.7.11.25]
  NLK (106844594): serine/threonine-protein kinase NLK [K04468; EC 2.7.11.24]
  CDH5 (106839603): cadherin-5 [K06533]
  HEG1 (106847513): LOW QUALITY PROTEIN: protein HEG homolog 1 [K24472]
  KRIT1 (106832250): krev interaction trapped protein 1 isoform X1 [K17705]
  CCM2 (106822922): cerebral cavernous malformations 2 protein isoform X1 [K26416]
  PDCD10 (106834662): programmed cell death protein 10 [K18269]
  SMURF2 (106835570): E3 ubiquitin-protein ligase SMURF2 isoform X1 [K04678; EC 2.3.2.26]
  SMURF1 (106840499): E3 ubiquitin-protein ligase SMURF1 isoform X3 [K04678; EC 2.3.2.26]
  RAP1A (106828599): ras-related protein Rap-1A isoform X1 [K04353]
  RAP1B (106843586): ras-related protein Rap-1b [K07836]
  RASIP1 (106838310): LOW QUALITY PROTEIN: ras-interacting protein 1 [K26417]
  RADIL (106846345): ras-associating and dilute domain-containing protein [K26418]
  ARHGAP29 (106828103): rho GTPase-activating protein 29 isoform X1 [K20644]
  ROCK1 (106843404): rho-associated protein kinase 1 isoform X1 [K04514; EC 2.7.11.39]
  ROCK2 (106846040): rho-associated protein kinase 2 isoform X1 [K17388; EC 2.7.11.39]
  MYL2 (106842271): myosin regulatory light chain 2, ventricular/cardiac muscle isoform [K10351]
  MYL5 (106825418): LOW QUALITY PROTEIN: myosin light chain 5 [K12753]
  MYL7 (106822920): myosin regulatory light chain 2, atrial isoform isoform X2 [K12754]
  MYL9 (106835045): myosin regulatory light polypeptide 9 [K12755]
  106836515: myosin regulatory light chain 2, smooth muscle major isoform-like [K12755]
  MYL10 (106839338): myosin regulatory light chain 10 [K12756]
  106837055: myosin regulatory light chain 12B-like [K12757]
  LOC106822903 (106822903): myosin regulatory light polypeptide 9 isoform X1 [K12757]
  LOC106822905 (106822905): myosin regulatory light chain 12B [K12757]
  MYL11 (106831924): myosin regulatory light chain 2, skeletal muscle isoform [K12758]

Related pathways
  MAPK signaling pathway; Cytokine-cytokine receptor interaction; Wnt signaling pathway; TGF-beta signaling pathway; Tight junction; Regulation of actin cytoskeleton
